# Ascorbate and aldarate metabolism - Sphingopyxis indica
KEGG pathway sina00053
Organism: Sphingopyxis indica (Prokaryotes > Bacteria > Alphaproteobacteria > Sphingopyxis)
Derived from the reference map by orthology, which does not show that the pathway is active here.
Only part of this genome's gene assignments is listed here.
Class: Metabolism > Carbohydrate metabolism

[UDP-GlcA/GalA biosynthesis, UDP-Glc => UDP-GlcA => UDP-GalA (module M00999, complete in this genome)]
1) UDP-glucose => UDP-glucuronate. UDP-glucose + H2O + 2 NAD+ <=> UDP-glucuronate + 2 NADH + 2 H+ (R00286, EC 1.1.1.22). Catalysed by UDPglucose 6-dehydrogenase: KNJ79_06635, KNJ79_15085.
2) UDP-glucuronate <=> UDP-D-galacturonate (R01385, EC 5.1.3.6). Catalysed by UDP-glucuronate 4-epimerase: KNJ79_00865, KNJ79_06540, KNJ79_15090.

[Further reactions]
* L-Gulonate <=> L-Gulono-1,4-lactone. L-Gulono-1,4-lactone + H2O <=> L-Gulonate (R02933, EC 3.1.1.17). Catalysed by gluconolactonase: KNJ79_16940.
* D-Glucuronolactone <=> D-Glucarate. D-Glucuronolactone + NAD+ + 2 H2O <=> D-Glucarate + NADH + H+ (R02957, EC 1.2.1.3). Catalysed by aldehyde dehydrogenase (NAD+): KNJ79_03860.
* 2,5-Dioxopentanoate <=> 2-Oxoglutarate. 2,5-Dioxopentanoate + NADP+ + H2O <=> 2-Oxoglutarate + NADPH + H+ (R00264, EC 1.2.1.26, 1.2.1.3). Catalysed by aldehyde dehydrogenase (NAD+): KNJ79_03860; 2,5-dioxopentanoate dehydrogenase: KNJ79_17395.

[Modules complete in this genome]
* UDP-GlcA/GalA biosynthesis, UDP-Glc => UDP-GlcA => UDP-GalA (M00999)
